A KEGG organism pathway
Organism: Corynebacterium simulans (Prokaryotes > Bacteria > Actinomycetota > Corynebacterium)
Derived from the reference map by orthology, which does not show that the pathway is active here.

Reactions
- Benzoyl phosphate => Benzoate. Benzoyl phosphate + H2O <=> Benzoate + Orthophosphate (R01421, EC 3.6.1.7). Catalysed by acylphosphatase: WM42_2350.
- Phenol => Catechol. Phenol + Oxygen + NADPH + H+ <=> Catechol + NADP+ + H2O (R00815, EC 1.14.13.7). Catalysed by phenol 2-monooxygenase (NADPH): WM42_1475.
- Benzamide => Benzoate. Benzamide + H2O <=> Benzoate + Ammonia (R05590, EC 3.5.1.4). Catalysed by amidase: WM42_1617.

Name of this pathway: Aminobenzoate degradation - Corynebacterium simulans
KEGG pathway csp00627
Class: Metabolism > Xenobiotics biodegradation and metabolism
